Coenzyme metabolism > prenylquinone biosynthesis > solanesyl diphosphate synthase activities > trans-long-chain prenyl diphosphate synthase (PPPS)
Setaria italica, MapMan bin assignment (PLAZA 5.0)

Identifier: 7.8.2.2
Parent bin: Coenzyme metabolism > prenylquinone biosynthesis > solanesyl diphosphate synthase activities

Genes assigned to this bin (3):
- Seita.4G262100
- Seita.6G034800
- Seita.6G035400
